Organism: Cutaneotrichosporon oleaginosum. Proteins placed by automatic annotation (unreviewed entries).

Member: glutamate synthase (NADH) (EC 1.4.1.14). Genes: CC85DRAFT_329209 (A0A0J0XJI7)
  2 L-glutamate + NAD(+) = L-glutamine + 2-oxoglutarate + NADH + H(+) [RHEA:13753]

Pathway: nitrogen metabolism (energy metabolism) in Cutaneotrichosporon oleaginosum.
